Glutathione biosynthesis in Legionella longbeachae NSW150

Class: Sulfur metabolism. Proteins placed by automatic annotation (unreviewed entries).

Sub-pathway: glutathione from L-cysteine and L-glutamate
Step 2 of 2: glutathione synthase (EC 6.3.2.3). Genes: gshB (LLO_1051, D3HR76)
  gamma-L-glutamyl-L-cysteine + glycine + ATP = glutathione + ADP + phosphate + H(+) [RHEA:13557]
